Pathway: Galactose metabolism - Candidatus Methanoplasma termitum
KEGG pathway mear00052
Organism: Candidatus Methanoplasma termitum (Prokaryotes > Archaea > Thermoplasmatota > Methanoplasma)
Projected from a reference pathway through KEGG orthologs, so not all of it need apply to this organism.
Class: Metabolism > Carbohydrate metabolism

[Reactions]
  UDP-alpha-D-galactose <=> UDP-glucose. UDP-glucose <=> UDP-alpha-D-galactose (R00291, EC 5.1.3.2). Catalysed by UDP-glucose 4-epimerase: gmd (Mpt1_c11610).
  D-Glucose 1-phosphate <=> alpha-D-Glucose 6-phosphate (R00959, EC 5.4.2.2). Catalysed by phosphomannomutase / phosphoglucomutase: glmM2 (Mpt1_c11280).
